Redox homeostasis > ascorbate-based redox regulation > ascorbate metabolism > L-galactose biosynthesis pathway > GDP-D-mannose pyrophosphorylase (VTC1)
Chenopodium quinoa, MapMan bin assignment (PLAZA 5.0)

Identifier: 10.5.6.1.3
Parent bin: Redox homeostasis > ascorbate-based redox regulation > ascorbate metabolism > L-galactose biosynthesis pathway

Genes assigned to this bin (3):
- AUR62012144
- LOC110684713 (mannose-1-phosphate guanylyltransferase 1-like)
- LOC110722297 (mannose-1-phosphate guanylyltransferase 1-like)
